N-acetylmuramate degradation in Reichenbachiella faecimaris

Class: Amino-sugar metabolism. Proteins placed by automatic annotation (unreviewed entries).

Member: N-acetylmuramic acid 6-phosphate etherase (EC 4.2.1.126). Genes: murQ (SAMN04488029_0844, A0A1W2G745)
  N-acetyl-D-muramate 6-phosphate + H2O = N-acetyl-D-glucosamine 6-phosphate + (R)-lactate [RHEA:26410]
